Pathway: Aminoacyl-tRNA biosynthesis - Ferrovum myxofaciens
KEGG pathway fmy00970
Organism: Ferrovum myxofaciens (Prokaryotes > Bacteria > Betaproteobacteria > Ferrovum)
Derived from the reference map by orthology, which does not show that the pathway is active here.
Class: Genetic Information Processing > Translation

[Reactions]
  L-Tyrosine => L-Tyrosyl-tRNA(Tyr). ATP + L-Tyrosine + tRNA(Tyr) <=> AMP + Diphosphate + L-Tyrosyl-tRNA(Tyr) (R02918, EC 6.1.1.1). Catalysed by tyrosyl-tRNA synthetase: HO273_09245.
  L-Alanine => L-Alanyl-tRNA. ATP + L-Alanine + tRNA(Ala) <=> AMP + Diphosphate + L-Alanyl-tRNA (R03038, EC 6.1.1.7). Catalysed by alanyl-tRNA synthetase: alaS (HO273_03450).
  L-Arginine => L-Arginyl-tRNA(Arg). ATP + L-Arginine + tRNA(Arg) <=> AMP + Diphosphate + L-Arginyl-tRNA(Arg) (R03646, EC 6.1.1.19). Catalysed by arginyl-tRNA synthetase: HO273_08480.
  L-Asparaginyl-tRNA(Asn) => L-Aspartyl-tRNA(Asn). L-Asparaginyl-tRNA(Asn) + L-Glutamate + Orthophosphate + ADP <=> L-Aspartyl-tRNA(Asn) + L-Glutamine + ATP + H2O (R04212, EC 6.3.5.6). Catalysed by aspartyl-tRNA(Asn)/glutamyl-tRNA(Gln) amidotransferase subunit A: gatA (HO273_05415); aspartyl-tRNA(Asn)/glutamyl-tRNA(Gln) amidotransferase subunit B: gatB (HO273_05410); aspartyl-tRNA(Asn)/glutamyl-tRNA(Gln) amidotransferase subunit C: gatC (HO273_05420).
  L-Cysteine => L-Cysteinyl-tRNA(Cys). ATP + L-Cysteine + tRNA(Cys) <=> AMP + Diphosphate + L-Cysteinyl-tRNA(Cys) (R03650, EC 6.1.1.16). Catalysed by cysteinyl-tRNA synthetase: HO273_00975.
  L-Glutamine => Glutaminyl-tRNA. ATP + L-Glutamine + tRNA(Gln) <=> AMP + Diphosphate + Glutaminyl-tRNA (R03652, EC 6.1.1.18). Catalysed by glutaminyl-tRNA synthetase: HO273_10530.
  Glutaminyl-tRNA => L-Glutamyl-tRNA(Gln). Glutaminyl-tRNA + L-Glutamate + Orthophosphate + ADP <=> L-Glutamyl-tRNA(Gln) + L-Glutamine + ATP + H2O (R03905, EC 6.3.5.7). Catalysed by aspartyl-tRNA(Asn)/glutamyl-tRNA(Gln) amidotransferase subunit A: gatA; aspartyl-tRNA(Asn)/glutamyl-tRNA(Gln) amidotransferase subunit B: gatB; aspartyl-tRNA(Asn)/glutamyl-tRNA(Gln) amidotransferase subunit C: gatC.
  Glycine => Glycyl-tRNA(Gly). ATP + Glycine + tRNA(Gly) <=> AMP + Diphosphate + Glycyl-tRNA(Gly) (R03654, EC 6.1.1.14). Catalysed by glycyl-tRNA synthetase alpha chain: glyQ (HO273_05945); glycyl-tRNA synthetase beta chain: HO273_05950.
  L-Histidine => L-Histidyl-tRNA(His). ATP + L-Histidine + tRNA(His) <=> AMP + Diphosphate + L-Histidyl-tRNA(His) (R03655, EC 6.1.1.21). Catalysed by histidyl-tRNA synthetase: hisS (HO273_04560).
  L-Isoleucine => L-Isoleucyl-tRNA(Ile). ATP + L-Isoleucine + tRNA(Ile) <=> AMP + Diphosphate + L-Isoleucyl-tRNA(Ile) (R03656, EC 6.1.1.5). Catalysed by isoleucyl-tRNA synthetase: ileS (HO273_10450).
  L-Leucine => L-Leucyl-tRNA. ATP + L-Leucine + tRNA(Leu) <=> AMP + Diphosphate + L-Leucyl-tRNA (R03657, EC 6.1.1.4). Catalysed by leucyl-tRNA synthetase: HO273_06775.
  L-Lysine => L-Lysyl-tRNA. ATP + L-Lysine + tRNA(Lys) <=> AMP + Diphosphate + L-Lysyl-tRNA (R03658, EC 6.1.1.6). Catalysed by lysyl-tRNA synthetase, class II: lysS (HO273_06275).
  L-Methionine => L-Methionyl-tRNA. ATP + L-Methionine + tRNA(Met) <=> AMP + Diphosphate + L-Methionyl-tRNA (R03659, EC 6.1.1.10). Catalysed by methionyl-tRNA synthetase: HO273_11765.
  L-Methionyl-tRNA + 10-Formyltetrahydrofolate <=> Tetrahydrofolate + N-Formylmethionyl-tRNA (R03940, EC 2.1.2.9). Catalysed by methionyl-tRNA formyltransferase: HO273_06790, HO273_08325, HO273_13020.
  L-Phenylalanine => L-Phenylalanyl-tRNA(Phe). ATP + L-Phenylalanine + tRNA(Phe) <=> AMP + Diphosphate + L-Phenylalanyl-tRNA(Phe) (R03660, EC 6.1.1.20). Catalysed by phenylalanyl-tRNA synthetase alpha chain: pheS (HO273_04520); phenylalanyl-tRNA synthetase beta chain: HO273_04515.
  L-Proline => L-Prolyl-tRNA(Pro). ATP + L-Proline + tRNA(Pro) <=> AMP + Diphosphate + L-Prolyl-tRNA(Pro) (R03661, EC 6.1.1.15). Catalysed by prolyl-tRNA synthetase: HO273_06425.
  L-Serine => L-Seryl-tRNA(Ser). ATP + L-Serine + tRNA(Ser) <=> AMP + Diphosphate + L-Seryl-tRNA(Ser) (R03662, EC 6.1.1.11). Catalysed by seryl-tRNA synthetase: serS (HO273_04710).
  L-Threonine => L-Threonyl-tRNA(Thr). ATP + L-Threonine + tRNA(Thr) <=> AMP + Diphosphate + L-Threonyl-tRNA(Thr) (R03663, EC 6.1.1.3). Catalysed by threonyl-tRNA synthetase: thrS (HO273_04540).
  L-Tryptophan => L-Tryptophanyl-tRNA(Trp). ATP + L-Tryptophan + tRNA(Trp) <=> AMP + Diphosphate + L-Tryptophanyl-tRNA(Trp) (R03664, EC 6.1.1.2). Catalysed by tryptophanyl-tRNA synthetase: HO273_06960.
  L-Valine => L-Valyl-tRNA(Val). ATP + L-Valine + tRNA(Val) <=> AMP + Diphosphate + L-Valyl-tRNA(Val) (R03665, EC 6.1.1.9). Catalysed by valyl-tRNA synthetase: HO273_04230.
  L-Aspartate => L-Aspartyl-tRNA(Asp). tRNA(Asp) + L-Aspartate + ATP <=> L-Aspartyl-tRNA(Asp) + Diphosphate + AMP (R05577, EC 6.1.1.12). Catalysed by aspartyl-tRNA synthetase: aspS (HO273_09135).
  L-Glutamate => L-Glutamyl-tRNA(Glu). tRNA(Glu) + L-Glutamate + ATP <=> L-Glutamyl-tRNA(Glu) + Diphosphate + AMP (R05578, EC 6.1.1.17). Catalysed by glutamyl-tRNA synthetase: gltX (HO273_10355).
  L-Serine => L-Seryl-tRNA(Sec). ATP + L-Serine + tRNA(Sec) <=> AMP + Diphosphate + L-Seryl-tRNA(Sec) (R08218, EC 6.1.1.11). Catalysed by seryl-tRNA synthetase: serS.

[Other genes on the map]
  HO273_09835: tRNA-Ala [K14218]
  HO273_10275: tRNA-Ala [K14218]
  HO273_12190: tRNA-Ala [K14218]
  HO273_13060: tRNA-Arg [K14219]
  HO273_08680: tRNA-Arg [K14219]
  HO273_04160: tRNA-Arg [K14219]
  HO273_02305: tRNA-Asn [K14220]
  HO273_03660: tRNA-Asp [K14221]
  HO273_02395: tRNA-Cys [K14222]
  HO273_05525: tRNA-Gln [K14223]
  HO273_05215: tRNA-Glu [K14224]
  HO273_02400: tRNA-Gly [K14225]
  HO273_07895: tRNA-Gly [K14225]
  HO273_08855: tRNA-Gly [K14225]
  HO273_13455: tRNA-His [K14226]
  HO273_04335: tRNA-Ile [K14227]
  HO273_01995: tRNA-Leu [K14228]
  HO273_03050: tRNA-Leu [K14228]
  HO273_06110: tRNA-Leu [K14228]
  HO273_09445: tRNA-Leu [K14228]
  HO273_12540: tRNA-Leu [K14228]
  HO273_10185: tRNA-Lys [K14229]
  HO273_10040: tRNA-Lys [K14229]
  HO273_04345: tRNA-Met [K14230]
  HO273_05905: tRNA-Met [K14230]
  HO273_12910: tRNA-Ile [K14230]
  HO273_10400: tRNA-Phe [K14231]
  HO273_01135: tRNA-Pro [K14232]
  HO273_04500: tRNA-Pro [K14232]
  HO273_13065: tRNA-Pro [K14232]
  HO273_03940: tRNA-Ser [K14233]
  HO273_09560: tRNA-Ser [K14233]
  HO273_13525: tRNA-Ser [K14233]
  HO273_04145: tRNA-Ser [K14233]
  HO273_10425: tRNA-Thr [K14234]
  HO273_08860: tRNA-Thr [K14234]
  HO273_07690: tRNA-Thr [K14234]
  HO273_08870: tRNA-Trp [K14235]
  HO273_08850: tRNA-Tyr [K14236]
  HO273_12490: tRNA-Val [K14237]
  HO273_03665: tRNA-Val [K14237]
  HO273_00910: tRNA-Val [K14237]
